Organism: Glycine soja
Source: PlantRegMap
Method: promoter motif matches that lie in conserved elements or pass the FunTFBS conservation filter

Targets with a functional binding site (FunTFBS) (20):
glysoja_019578, glysoja_045529, glysoja_045957, glysoja_004137, glysoja_040850, glysoja_023864, glysoja_004414, glysoja_046966, glysoja_011831, glysoja_031767, glysoja_011083, glysoja_014991, glysoja_018662, glysoja_034572, glysoja_044426, glysoja_015003, glysoja_019563, glysoja_043263, glysoja_016084, glysoja_002225

Targets with a motif in a conserved element (104):
glysoja_020074, glysoja_018144, glysoja_038211, glysoja_024662, glysoja_034851, glysoja_023797, glysoja_007139, glysoja_019479, glysoja_019410, glysoja_004831, glysoja_002399, glysoja_002912, glysoja_002094, glysoja_035265, glysoja_042484, glysoja_003320, glysoja_024447, glysoja_023140, glysoja_032957, glysoja_006795, glysoja_024479, glysoja_022620, glysoja_016301, glysoja_013503, glysoja_011947,
glysoja_003116, glysoja_026864, glysoja_034980, glysoja_008660, glysoja_009660, glysoja_026016, glysoja_045192, glysoja_023608, glysoja_024614, glysoja_047751, glysoja_007047, glysoja_019865, glysoja_031022, glysoja_010802, glysoja_010289, glysoja_024872, glysoja_007886, glysoja_033772, glysoja_020115, glysoja_000476, glysoja_032535, glysoja_001795, glysoja_035128, glysoja_006874, glysoja_006928,
glysoja_016804, glysoja_021775, glysoja_049387, glysoja_014085, glysoja_043797, glysoja_032558, glysoja_002644, glysoja_039275, glysoja_028773, glysoja_016657, glysoja_006886, glysoja_012363, glysoja_035783, glysoja_006158, glysoja_029800, glysoja_024422, glysoja_043798, glysoja_032866, glysoja_007963, glysoja_015435, glysoja_024433, glysoja_001220, glysoja_026178, glysoja_020313, glysoja_004302,
glysoja_005860, glysoja_009517, glysoja_024309, glysoja_006180, glysoja_023484, glysoja_038787, glysoja_011719, glysoja_012489, glysoja_007421, glysoja_023908, glysoja_025242, glysoja_008957, glysoja_038165, glysoja_044905, glysoja_016341, glysoja_034840, glysoja_014077, glysoja_017833, glysoja_024414, glysoja_030762, glysoja_023796, glysoja_047372, glysoja_030889, glysoja_007267, glysoja_006764,
glysoja_006682, glysoja_042690, glysoja_040002, glysoja_016267

Regulon: glysoja_001259 targets
